MapMan bin: Solute transport > channels > calcium-permeable channel (OSCA)
Species: Eucalyptus grandis
Database: MapMan bin assignment (PLAZA 5.0)
Identifier: 24.3.7
Parent bin: Solute transport > channels

Genes assigned to this bin (12):
Eucgr.D00260, LOC104419411, LOC104419623, LOC104424739, LOC104426682, LOC104433423, LOC104440754, LOC104441431, LOC104442379, LOC104444256, LOC104449229, LOC104455944
